Oxidative phosphorylation - Geosporobacter ferrireducens
KEGG pathway gfe00190
Organism: Geosporobacter ferrireducens (Prokaryotes > Bacteria > Clostridia > Geosporobacter)
Projected from a reference pathway through KEGG orthologs, so not all of it need apply to this organism.
Class: Metabolism > Energy metabolism

Reactions:
* Ubiquinone + NADH + H+ => Ubiquinol + NAD+. Ubiquinone + NADH + H+ + 4 H+ <=> Ubiquinol + NAD+ + 4 H+ (R11945, EC 7.1.1.2). Catalysed by NADH-quinone oxidoreductase subunit E: Gferi_19905, Gferi_22865; NADH-quinone oxidoreductase subunit F: Gferi_19910; NADH-quinone oxidoreductase subunit G: Gferi_22880.

Other genes on the map:
* Gferi_19630: hypothetical protein [K03885; EC 1.6.5.9]
* Gferi_26305: hypothetical protein [K03885; EC 1.6.5.9]
* Gferi_11025: F0F1 ATP synthase subunit alpha [K02111; EC 7.1.2.2, 7.2.2.1]
* Gferi_11015: F0F1 ATP synthase subunit beta [K02112; EC 7.1.2.2, 7.2.2.1]
* Gferi_11020: ATP synthase F1 subunit gamma [K02115]
* Gferi_11030: ATP synthase F1 subunit delta [K02113]
* Gferi_11010: F0F1 ATP synthase subunit epsilon [K02114]
* Gferi_11050: ATP synthase F0 subunit A [K02108]
* Gferi_11035: ATP synthase F0 subunit B [K02109]
* Gferi_11040: ATP synthase F0 subunit C [K02110]
* Gferi_11045: ATP synthase F0 subunit C [K02110]
* Gferi_11220: V-type ATP synthase subunit A [K02117; EC 7.1.2.2, 7.2.2.1]
* Gferi_11215: V-type ATP synthase subunit B [K02118]
* Gferi_11245: hypothetical protein [K02119]
* Gferi_11210: ATPase [K02120]
* Gferi_11230: ATP synthase subunit F [K02122]
* Gferi_11240: hypothetical protein [K02123]
* Gferi_11235: ATPase [K02124]
* Gferi_16665: inorganic pyrophosphatase [K15986; EC 3.6.1.1]
* Gferi_10650: hypothetical protein [K06019; EC 3.6.1.1]
* Gferi_16610: RNA degradosome polyphosphate kinase [K00937; EC 2.7.4.1]

Compounds on the reference map, across all species:
H2O; ATP; NAD+; NADH; Oxygen; ADP; Orthophosphate; Diphosphate; Succinate; H+; Fumarate; Triphosphate

Modules complete in this genome:
* F-type ATPase, prokaryotes and chloroplasts (M00157)
